EMBL GEMs Streptomyces prasinopilosus NRRL B 2711: Alanine and Aspartate Metabolism
Organism: Streptomyces prasinopilosus NRRL B 2711
6 reactions and 8 genes.
The model file names no subsystems; reactions are grouped by the subsystem or pathway that their identifiers have in BiGG, VMH, KEGG or MetaCyc, so a group may be only a fragment of its pathway.

reaction | equation | compartment | EC | gene rule | PMID
ALAR: Alanine racemase | L-Alanine <=> D-Alanine | cytosol | 5.1.1.1 | WP_055572652.1 | -
DAAD: D-Amino acid dehydrogenase | D-Alanine + FAD + H2O => FADH2 + Ammonium + Pyruvate | cytosol | 1.4.99.1 | WP_055572632.1 | -
ALATA_L: L-alanine transaminase | 2-Oxoglutarate + L-Alanine <=> L-Glutamate + Pyruvate | cytosol | 2.6.1.2 | WP_055574882.1 or WP_055696193.1 | -
ASPTA: Aspartate transaminase | 2-Oxoglutarate + L-Aspartate <=> L-Glutamate + Oxaloacetate | cytosol | 2.6.1.1 | WP_055570298.1 or WP_055574882.1 or WP_079104928.1 or WP_079105227.1 | -
ASPTA6: E L-alanine-alpha-keto acid aminotransferase | L-Alanine + Oxaloacetate <=> L-Aspartate + Pyruvate | cytosol | 2.6.1.12 | WP_079104928.1 | -
ASNS1: Asparagine synthase (glutamine-hydrolysing) | L-Aspartate + ATP + L-Glutamine + H2O => AMP + L-Asparagine + L-Glutamate + H+ + Diphosphate | cytosol | 6.3.5.4 | WP_055693151.1 | -